L-tryptophan biosynthesis in Thiohalomonas denitrificans

Class: Amino-acid biosynthesis. Proteins placed by automatic annotation (unreviewed entries).

Sub-pathway: L-tryptophan from chorismate
Step 1 of 5: anthranilate synthase (EC 4.1.3.27). Genes: trpE (SAMN03097708_02158, A0A1G5QIK8)
  chorismate + L-glutamine = anthranilate + pyruvate + L-glutamate + H(+) [RHEA:21732]
Step 2 of 5: anthranilate phosphoribosyltransferase (EC 2.4.2.18). Genes: trpD (SAMN03097708_02134, A0A1G5QIH6)
  N-(5-phospho-beta-D-ribosyl)anthranilate + diphosphate = 5-phospho-alpha-D-ribose 1-diphosphate + anthranilate [RHEA:11768]
Step 3 of 5: phosphoribosylanthranilate isomerase (EC 5.3.1.24). Genes: trpF (SAMN03097708_02547, A0A1G5QPS5)
  N-(5-phospho-beta-D-ribosyl)anthranilate = 1-(2-carboxyphenylamino)-1-deoxy-D-ribulose 5-phosphate [RHEA:21540]
Step 4 of 5: indole-3-glycerol-phosphate synthase (EC 4.1.1.48). Genes: trpC (SAMN03097708_02133, A0A1G5QIB2)
  1-(2-carboxyphenylamino)-1-deoxy-D-ribulose 5-phosphate + H(+) = (1S,2R)-1-C-(indol-3-yl)glycerol 3-phosphate + CO2 + H2O [RHEA:23476]
Step 5 of 5: tryptophan synthase (EC 4.2.1.20). Genes: trpB (SAMN03097708_01012, A0A1G5PYK9), trpA (SAMN03097708_02545, A0A1G5QQ42), trpB (SAMN03097708_02546, A0A1G5QRM9)
  (1S,2R)-1-C-(indol-3-yl)glycerol 3-phosphate + L-serine = D-glyceraldehyde 3-phosphate + L-tryptophan + H2O [RHEA:10532]
